MapMan bin: Lipid metabolism > galactolipid and sulfolipid biosynthesis > digalactosyldiacylglycerol synthase (DGD)
Species: Chenopodium quinoa
Database: MapMan bin assignment (PLAZA 5.0)
Identifier: 5.3.3
Parent bin: Lipid metabolism > galactolipid and sulfolipid biosynthesis

Genes assigned to this bin (4):
AUR62036377 LOC110714648 LOC110731745 LOC110733854
